Organism: Mus musculus (translated from human by orthology)
Evidence: text mining, prediction, high-throughput screens or automatic expansion of pathway diagrams; not curated as such by hand

Text-mined or predicted regulation:
- Transcription factors without a cited paper, each regulates transcription of [this gene product]: Cebpa, Ctcf, Egr1, Hnf4a, Stat1, Tfap2c [PAZAR, DoRothEA confidence D]; Mbd2 [HOCOMOCO, ReMap, DoRothEA confidence C]; Zhx2 [ReMap, DoRothEA confidence D]

Target: Ppp1r3g
Identifier: Q9CW07
Protein name: Protein phosphatase 1 regulatory subunit 3G